Organism: Photorhabdus laumondii sub laumondii TTO1, genome GCF_000196155.1 (Gammaproteobacteria); 6 of 8 orthologous groups of one pathway present.

- PdxB, 4-phosphoerythronate dehydrogenase (COG1052; EC 1.1.1.290): PLU_RS10715 (WP_011146399.1, 334 aa)
  4-phospho-D-erythronate + NAD(+) = (R)-3-hydroxy-2-oxo-4-phosphooxybutanoate + NADH + H(+)
- dxs, Deoxyxylulose-5-phosphate synthase (COG1154; EC 2.2.1.7): PLU_RS19285 (WP_011148025.1, 621 aa)
  D-glyceraldehyde 3-phosphate + pyruvate + H(+) = 1-deoxy-D-xylulose 5-phosphate + CO2
- pdxA, 4-hydroxy-L-threonine phosphate dehydrogenase PdxA (COG1995; EC 1.1.1.262): PLU_RS03005 (WP_011144987.1, 339 aa)
  4-(phosphooxy)-L-threonine + NAD(+) = 3-amino-2-oxopropyl phosphate + CO2 + NADH
- pdxJ, Pyridoxine 5'-phosphate synthase PdxJ (COG0854; EC 2.6.99.2): PLU_RS16590 (WP_011147525.1, 243 aa)
  3-amino-2-oxopropyl phosphate + 1-deoxy-D-xylulose 5-phosphate = pyridoxine 5'-phosphate + phosphate + 2 H2O + H(+)
- pdxK, Pyridoxal/pyridoxine/pyridoxamine kinase (COG2240; EC 2.7.1.35): PLU_RS12845 (WP_011146817.1, 287 aa)
  pyridoxal + ATP = pyridoxal 5'-phosphate + ADP + H(+)
- pdxH, Pyridoxine/pyridoxamine 5'-phosphate oxidase (COG0259; EC 1.4.3.5): PLU_RS12855 (WP_011146819.1, 217 aa)
  (1) pyridoxamine 5'-phosphate + O2 + H2O = pyridoxal 5'-phosphate + H2O2 + NH4(+). (2) pyridoxine 5'-phosphate + O2 = pyridoxal 5'-phosphate + H2O2
Not found in this genome: SNZ1 (COG0214), SNZ2 (COG0311)

Pathway or system: Pyridoxal phosphate biosynthesis.
